# Neomycin, kanamycin and gentamicin biosynthesis - Bufo gargarizans (Asiatic toad)
KEGG pathway bgar00524
Organism: Bufo gargarizans (Asiatic toad) (Eukaryotes > Animals > Amphibians > Anura)
Genes are placed on KEGG's reference pathway by orthology. The organism may not use every step.
Class: Metabolism > Biosynthesis of other secondary metabolites

[Reactions]
* D-Glucose => D-Glucose 6-phosphate. ATP + D-Glucose <=> ADP + D-Glucose 6-phosphate (R00299, EC 2.7.1.1, 2.7.1.2). Catalysed by hexokinase: 122927449, 122928141, HK1 (122940005), HKDC1 (122941563); glucokinase: GCK (122929466).

[Compounds on the reference map, across all species]
L-Glutamate; UDP-glucose; D-Glucose; UDP-N-acetyl-alpha-D-glucosamine; D-Glucose 6-phosphate; Acyl-carrier protein; Tobramycin; Kanamycin B; Paromomycin; Gentamicin C1a; Neamine; Apramycin; Neomycin B; Paromamine; Ribostamycin; Kanamycin A; Kanamycin C; Gentamicin A; Gentamicin C2; 2-Deoxystreptamine; Gentamicin C1; UDP-3-ketoglucose; UDP-kanosamine; Neomycin C; 2-Deoxy-scyllo-inosose; 2-Deoxy-scyllo-inosamine; 3-Amino-2,3-dideoxy-scyllo-inosose; 2'-N-Acetylparomamine; 6'-Dehydro-6'-oxoparomamine; Xylostasin; Butirosin A; Butirosin B; 2'''-N-Acetyl-6'''-deamino-6'''-hydroxyneomycin C; 6'''-Deamino-6'''-hydroxyneomycin C; 6'''-Deamino-6'''-oxoneomycin C; Gentamicin A2; Gentamicin X2; Antibiotic G-418; Antibiotic JI-20A; Antibiotic JI-20B; Gentamicin C2b; Lividomycin A; Paromomycin II; Oxyapramycin; Nebramycin factor 4; Nebramycin 5'; 5-Ribosylparomamine; Lividomycin B; 5''-Phosphoribostamycin; gamma-L-Glutamyl-butirosin B; gamma-L-Glutamyl-[acp]; 4-Aminobutyryl-[acp]; 4-(gamma-L-Glutamylamino)butanoyl-[acp]; 4-(gamma-L-Glutamylamino)-(2S)-2-hydroxybutanoyl-[acp]; 2'-Deamino-2'-hydroxyneamine; 2'-Deamino-2'-hydroxy-6'-dehydroparomamine; 2'-Deamino-2'-hydroxyparomamine; 2'-Dehydrokanamycin A; Kanamycin X; 6''-O-Carbamoylkanamycin A; 3''-Oxoribostamycin; 6'-Oxokanamycin X; 6'-Oxokanamycin C; Kanamycin D; 3''-Deamino-3''-hydroxykanamycin B; Lividamine; 6'-Oxolividamine; 4'-Oxolividamine; 4'-Oxonebramine; Nebramine; 5''-Phosphoribosylparomamine; 2'''-N-Acetyl-6'''-deamino-6'''-hydroxyparomomycin II; 6'''-Deamino-6'''-hydroxyparomomycin II; 6'''-Deamino-6'''-oxoparomomycin II; 5'''-epi-Lividomycin B; 3''-Oxogentamicin A2; 3''-Amino-3''-deoxygentamicin A2; 6'-Oxogentamicin X2; 6'-Oxo-G418; Antibiotic JI-20Ba; Gentamicin C2a

[Drugs]
* Tobramycin (JP18/USP); Apramycin (USAN/INN); Framycetin (INN); Paromomycin (INN); Bekanamycin (INN); Micronomicin (DCF); Ribostamycin (INN)

[Related pathways]
* Amino sugar and nucleotide sugar metabolism
